L-lysine degradation via saccharopine pathway in Umboniibacter marinipuniceus

Class: Amino-acid degradation. Proteins placed by automatic annotation (unreviewed entries).

Sub-pathway: glutaryl-CoA from L-lysine
Step 6 of 6: dihydrolipoyllysine-residue succinyltransferase (EC 2.3.1.61). Genes: DFR27_2256 (A0A3M0A928)
  N(6)-[(R)-dihydrolipoyl]-L-lysyl-[protein] + succinyl-CoA = N(6)-[(R)-S(8)-succinyldihydrolipoyl]-L-lysyl-[protein] + CoA [RHEA:15213]
